Organism: Oryza sativa Kitaake
Source: MapMan bin assignment (PLAZA 5.0)

Genes assigned to this bin (2):
- OsKitaake02g203500
- OsKitaake04g133500

MapMan bin: Protein modification > cysteine disulfide formation > endoplasmic reticulum > protein disulfide isomerase (PDI-B)
Identifier: 18.12.1.3
Parent bin: Protein modification > cysteine disulfide formation > endoplasmic reticulum
